Organism: Oryza alta
Source: MapMan bin assignment (PLAZA 5.0)

Genes assigned to this bin (2):
- GWHGAZTO094297
- GWHGAZTO047668

MapMan bin: Cell cycle organisation > mitosis and meiosis > chromosome segregation > centromere assembly and maintenance > chromosome passenger complex (CPC) > component BORR
Identifier: 13.3.2.2.1.3
Parent bin: Cell cycle organisation > mitosis and meiosis > chromosome segregation > centromere assembly and maintenance > chromosome passenger complex (CPC)
